A KEGG organism pathway
Organism: Pontivivens nitratireducens (Prokaryotes > Bacteria > Alphaproteobacteria > Pontivivens)
Derived from the reference map by orthology, which does not show that the pathway is active here.

[Reactions]
- alpha-D-Ribose 1-methylphosphonate 5-triphosphate => alpha-D-Ribose 1-methylphosphonate 5-phosphate. alpha-D-Ribose 1-methylphosphonate 5-triphosphate + H2O <=> alpha-D-Ribose 1-methylphosphonate 5-phosphate + Diphosphate (R10186, EC 3.6.1.63). Catalysed by alpha-D-ribose 1-methylphosphonate 5-triphosphate diphosphatase: G8E03_00525, G8E03_11590.
- alpha-D-Ribose 1,2-cyclic phosphate 5-phosphate => D-Ribose 1,5-bisphosphate. alpha-D-Ribose 1,2-cyclic phosphate 5-phosphate + H2O <=> D-Ribose 1,5-bisphosphate (R10205, EC 3.1.4.55). Catalysed by phosphoribosyl 1,2-cyclic phosphate phosphodiesterase: G8E03_12645.

This pathway is Phosphonate and phosphinate metabolism - Pontivivens nitratireducens.
KEGG pathway mon00440
Class: Metabolism > Metabolism of other amino acids
